LPS core biosynthesis in Chromobacterium alticapitis

Class: Bacterial outer membrane biogenesis. Proteins placed by automatic annotation (unreviewed entries).

Member: lipid IVA 3-deoxy-D-manno-octulosonic acid transferase (EC 2.4.99.12). Genes: C2I19_02330 (A0A2S5DKE0)
  lipid IVA (E. coli) + CMP-3-deoxy-beta-D-manno-octulosonate = alpha-Kdo-(2->6)-lipid IVA (E. coli) + CMP + H(+) [RHEA:28066]
